Pathway: Non-homologous end-joining - Pedobacter endophyticus
KEGG pathway pex03450
Organism: Pedobacter endophyticus (Prokaryotes > Bacteria > Bacteroidota > Pedobacter)
The steps and any description are KEGG's general ones. This genome's genes are matched to them by orthology.
Class: Genetic Information Processing > Replication and repair

Nonhomologous end joining (NHEJ) eliminates DNA double-strand breaks (DSBs) by direct ligation. NHEJ involves binding of the KU heterodimer to double-stranded DNA ends, recruitment of DNA-PKcs (MRX complex in yeast), processing of ends, and recruitment of the DNA ligase IV (LIG4)-XRCC4 complex, which brings about ligation. A recent study shows that bacteria accomplish NHEJ using just two proteins (Ku and DNA ligase), whereas eukaryotes require many factors. NHEJ repairs DSBs at all stages of the cell cycle, bringing about the ligation of two DNA DSBs without the need for sequence homology, and so is error-prone.

Genes:
  IZT61_01600: Ku protein [K10979]
  ligD (IZT61_03730): DNA ligase D [K01971; EC 6.5.1.1]
